A KEGG organism pathway
Organism: Neisseria perflava (Prokaryotes > Bacteria > Betaproteobacteria > Neisseria)
Derived from the reference map by orthology, which does not show that the pathway is active here.

[Genes]
  dnaQ (LPB400_07715): DNA polymerase III subunit epsilon [K02342; EC 2.7.7.7]
  LPB400_08945: 3'-5' exonuclease [K02342; EC 2.7.7.7]
  dnaE (LPB400_10845): DNA polymerase III subunit alpha [K02337; EC 2.7.7.7]
  dnaX (LPB400_03930): DNA polymerase III subunit gamma/tau [K02343; EC 2.7.7.7]
  LPB400_05240: DNA polymerase III subunit delta' [K02341; EC 2.7.7.7]
  holA (LPB400_06330): DNA polymerase III subunit delta [K02340; EC 2.7.7.7]
  LPB400_04110: DNA polymerase III subunit chi [K02339; EC 2.7.7.7]
  dnaN (LPB400_10450): DNA polymerase III subunit beta [K02338; EC 2.7.7.7]
  dnaB (LPB400_07930): replicative DNA helicase [K02314; EC 5.6.2.3]
  dnaG (LPB400_06670): DNA primase [K02316; EC 2.7.7.101]
  ssb (LPB400_01045): single-stranded DNA-binding protein [K03111]
  LPB400_05655: single-stranded DNA-binding protein [K03111]
  rnhA (LPB400_04230): ribonuclease HI [K03469; EC 3.1.26.4]
  rnhB (LPB400_02230): ribonuclease HII [K03470; EC 3.1.26.4]
  polA (LPB400_02690): DNA polymerase I [K02335; EC 2.7.7.7]
  ligA (LPB400_08690): NAD-dependent DNA ligase LigA [K01972; EC 6.5.1.2]

Name of this pathway: DNA replication - Neisseria perflava
KEGG pathway npf03030
Class: Genetic Information Processing > Replication and repair
